Organism: Pteropus alecto. Proteins placed by automatic annotation (unreviewed entries).

Sub-pathway: AMP from IMP
Step 1 of 2: adenylosuccinate synthase (EC 6.3.4.4). Genes: ADSS (PAL_GLEAN10006200, L5KGC3)
  IMP + L-aspartate + GTP = N(6)-(1,2-dicarboxyethyl)-AMP + GDP + phosphate + 2 H(+) [RHEA:15753]
Step 2 of 2: adenylosuccinate lyase (EC 4.3.2.2). Genes: PAL_GLEAN10007252 (L5K9G5)
  N(6)-(1,2-dicarboxyethyl)-AMP = fumarate + AMP [RHEA:16853]
  (2S)-2-[5-amino-1-(5-phospho-beta-D-ribosyl)imidazole-4-carboxamido]succinate = 5-amino-1-(5-phospho-beta-D-ribosyl)imidazole-4-carboxamide + fumarate [RHEA:23920]

Pathway: AMP biosynthesis via de novo pathway (purine metabolism) in Pteropus alecto.
